Metabolism of xenobiotics by cytochrome P450 - Ylistrum balloti (Ballot's saucer scallop)
KEGG pathway yba00980
Organism: Ylistrum balloti (Ballot's saucer scallop) (Eukaryotes > Animals > other Protostomes > Mollusks)
Genes are placed on KEGG's reference pathway by orthology. The organism may not use every step.
Only part of this genome's gene assignments is listed here.
Class: Metabolism > Xenobiotics biodegradation and metabolism

## Reactions
  (1R,2S)-Naphthalene 1,2-oxide => (1R)-Hydroxy-(2R)-glutathionyl-1,2-dihydronaphthalene. (1R,2S)-Naphthalene 1,2-oxide + Glutathione <=> (1R)-Hydroxy-(2R)-glutathionyl-1,2-dihydronaphthalene (R07002, EC 2.5.1.18). Catalysed by prostaglandin-H2 D-isomerase / glutathione transferase: 132550957; glutathione S-transferase P: 132552192.
  1,2-Dihydronaphthalene-1,2-diol => Naphthalene-1,2-diol. 1,2-Dihydronaphthalene-1,2-diol + NADP+ <=> Naphthalene-1,2-diol + NADPH + H+ (R07015, EC 1.3.1.20). Catalysed by dihydrodiol dehydrogenase / D-xylose 1-dehydrogenase (NADP): 132552615.
  (1S,2R)-Naphthalene 1,2-oxide => (1R)-Glutathionyl-(2R)-hydroxy-1,2-dihydronaphthalene. (1S,2R)-Naphthalene 1,2-oxide + Glutathione <=> (1R)-Glutathionyl-(2R)-hydroxy-1,2-dihydronaphthalene (R07003, EC 2.5.1.18). Catalysed by prostaglandin-H2 D-isomerase / glutathione transferase: 132550957; glutathione S-transferase P: 132552192.
  (1S,2R)-Naphthalene 1,2-oxide => (1S)-Hydroxy-(2S)-glutathionyl-1,2-dihydronaphthalene. (1S,2R)-Naphthalene 1,2-oxide + Glutathione <=> (1S)-Hydroxy-(2S)-glutathionyl-1,2-dihydronaphthalene (R07004, EC 2.5.1.18). Catalysed by prostaglandin-H2 D-isomerase / glutathione transferase: 132550957; glutathione S-transferase P: 132552192.
  1-Nitronaphthalene-7,8-oxide => 1-Nitro-7-hydroxy-8-glutathionyl-7,8-dihydronaphthalene. 1-Nitronaphthalene-7,8-oxide + Glutathione <=> 1-Nitro-7-hydroxy-8-glutathionyl-7,8-dihydronaphthalene (R07023, EC 2.5.1.18). Catalysed by prostaglandin-H2 D-isomerase / glutathione transferase: 132550957; glutathione S-transferase P: 132552192.
  1-Nitronaphthalene-7,8-oxide => 1-Nitro-7-glutathionyl-8-hydroxy-7,8-dihydronaphthalene. 1-Nitronaphthalene-7,8-oxide + Glutathione <=> 1-Nitro-7-glutathionyl-8-hydroxy-7,8-dihydronaphthalene (R07024, EC 2.5.1.18). Catalysed by prostaglandin-H2 D-isomerase / glutathione transferase: 132550957; glutathione S-transferase P: 132552192.
  1-Nitronaphthalene-5,6-oxide => 1-Nitro-5-hydroxy-6-glutathionyl-5,6-dihydronaphthalene. 1-Nitronaphthalene-5,6-oxide + Glutathione <=> 1-Nitro-5-hydroxy-6-glutathionyl-5,6-dihydronaphthalene (R07025, EC 2.5.1.18). Catalysed by prostaglandin-H2 D-isomerase / glutathione transferase: 132550957; glutathione S-transferase P: 132552192.
  1-Nitronaphthalene-5,6-oxide => 1-Nitro-5-glutathionyl-6-hydroxy-5,6-dihydronaphthalene. 1-Nitronaphthalene-5,6-oxide + Glutathione <=> 1-Nitro-5-glutathionyl-6-hydroxy-5,6-dihydronaphthalene (R07026, EC 2.5.1.18). Catalysed by prostaglandin-H2 D-isomerase / glutathione transferase: 132550957; glutathione S-transferase P: 132552192.
  Bromobenzene-3,4-oxide => 3,4-Dihydro-3-hydroxy-4-S-glutathionyl bromobenzene. Bromobenzene-3,4-oxide + Glutathione <=> 3,4-Dihydro-3-hydroxy-4-S-glutathionyl bromobenzene (R07069, EC 2.5.1.18). Catalysed by prostaglandin-H2 D-isomerase / glutathione transferase: 132550957; glutathione S-transferase P: 132552192.
  Bromobenzene-2,3-oxide => 2,3-Dihydro-2-S-glutathionyl-3-hydroxy bromobenzene. Bromobenzene-2,3-oxide + Glutathione <=> 2,3-Dihydro-2-S-glutathionyl-3-hydroxy bromobenzene (R07070, EC 2.5.1.18). Catalysed by prostaglandin-H2 D-isomerase / glutathione transferase: 132550957; glutathione S-transferase P: 132552192.
  Benzo[a]pyrene-7,8-dihydrodiol => 7,8-Dihydro-7-hydroxy-8-S-glutathionyl-benzo[a]pyrene. Benzo[a]pyrene-7,8-dihydrodiol + Glutathione <=> 7,8-Dihydro-7-hydroxy-8-S-glutathionyl-benzo[a]pyrene + H2O (R07084, EC 2.5.1.18). Catalysed by prostaglandin-H2 D-isomerase / glutathione transferase: 132550957; glutathione S-transferase P: 132552192.
  Benzo[a]pyrene-4,5-oxide => 4,5-Dihydro-4-hydroxy-5-S-glutathionyl-benzo[a]pyrene. Benzo[a]pyrene-4,5-oxide + Glutathione <=> 4,5-Dihydro-4-hydroxy-5-S-glutathionyl-benzo[a]pyrene (R07083, EC 2.5.1.18). Catalysed by prostaglandin-H2 D-isomerase / glutathione transferase: 132550957; glutathione S-transferase P: 132552192.
  2,2-Dichloroacetaldehyde => S-(2,2-Dichloro-1-hydroxy)ethyl glutathione. 2,2-Dichloroacetaldehyde + Glutathione <=> S-(2,2-Dichloro-1-hydroxy)ethyl glutathione (R07091, EC 2.5.1.18). Catalysed by prostaglandin-H2 D-isomerase / glutathione transferase: 132550957; glutathione S-transferase P: 132552192.
  1,1-Dichloroethylene epoxide => 2-(S-Glutathionyl)acetyl chloride. 1,1-Dichloroethylene epoxide + Glutathione <=> 2-(S-Glutathionyl)acetyl chloride + Hydrochloric acid (R07092, EC 2.5.1.18). Catalysed by prostaglandin-H2 D-isomerase / glutathione transferase: 132550957; glutathione S-transferase P: 132552192.
  2-(S-Glutathionyl)acetyl chloride => 2-(S-Glutathionyl)acetyl glutathione. 2-(S-Glutathionyl)acetyl chloride + Glutathione <=> 2-(S-Glutathionyl)acetyl glutathione + Hydrochloric acid (R07094, EC 2.5.1.18). Catalysed by prostaglandin-H2 D-isomerase / glutathione transferase: 132550957; glutathione S-transferase P: 132552192.
  Chloroacetyl chloride => S-(2-Chloroacetyl)glutathione. Chloroacetyl chloride + Glutathione <=> S-(2-Chloroacetyl)glutathione + Hydrochloric acid (R07093, EC 2.5.1.18). Catalysed by prostaglandin-H2 D-isomerase / glutathione transferase: 132550957; glutathione S-transferase P: 132552192.
  Chloral hydrate => Trichloroethanol. Chloral hydrate + NADH + H+ <=> Trichloroethanol + NAD+ + H2O (R07105, EC 1.1.1.1). Catalysed by S-(hydroxymethyl)glutathione dehydrogenase / alcohol dehydrogenase: 132548737.
  Trichloroethanol <=> Trichloroethanol glucuronide. Trichloroethanol + UDP-glucuronate <=> Trichloroethanol glucuronide + UDP (R07106, EC 2.4.1.17). Catalysed by glucuronosyltransferase: 132557682.
  Trichloroethene => S-(1,2-Dichlorovinyl)glutathione. Trichloroethene + Glutathione <=> S-(1,2-Dichlorovinyl)glutathione + Hydrochloric acid (R07100, EC 2.5.1.18). Catalysed by prostaglandin-H2 D-isomerase / glutathione transferase: 132550957; glutathione S-transferase P: 132552192.
  2-Bromoacetaldehyde => S-(Formylmethyl)glutathione. 2-Bromoacetaldehyde + Glutathione <=> S-(Formylmethyl)glutathione + Hydrobromic acid (R07116, EC 2.5.1.18). Catalysed by prostaglandin-H2 D-isomerase / glutathione transferase: 132550957; glutathione S-transferase P: 132552192.
  1,2-Dibromoethane => Glutathione episulfonium ion. 1,2-Dibromoethane + Glutathione + H+ <=> Glutathione episulfonium ion + 2 Hydrobromic acid (R07113, EC 2.5.1.18). Catalysed by prostaglandin-H2 D-isomerase / glutathione transferase: 132550957; glutathione S-transferase P: 132552192.
  Aflatoxin B1-exo-8,9-epoxide => Aflatoxin B1exo-8,9-epoxide-GSH. Aflatoxin B1-exo-8,9-epoxide + Glutathione <=> Aflatoxin B1exo-8,9-epoxide-GSH (R09409, EC 2.5.1.18). Catalysed by prostaglandin-H2 D-isomerase / glutathione transferase: 132550957; glutathione S-transferase P: 132552192.
  Links 4-(Methylnitrosamino)-1-(3-pyridyl)-1-butanol and 4-(Methylnitrosamino)-1-(3-pyridyl)-1-butanol glucuronide. 4-(Methylnitrosamino)-1-(3-pyridyl)-1-butanol + UDP-glucuronate <=> 4-(Methylnitrosamino)-1-(3-pyridyl)-1-butanol glucuronide + UDP (R09426, EC 2.4.1.17). Catalysed by glucuronosyltransferase: 132557682.
  Links 4-(Methylnitrosamino)-1-(3-pyridyl)-1-butanol and NNAL-N-glucuronide. 4-(Methylnitrosamino)-1-(3-pyridyl)-1-butanol + UDP-glucuronate <=> NNAL-N-glucuronide + UDP (R09427, EC 2.4.1.17). Catalysed by glucuronosyltransferase: 132557682.
